Arrhythmogenic right ventricular cardiomyopathy - Camelus ferus (Wild Bactrian camel)
KEGG pathway cfr05412
Organism: Camelus ferus (Wild Bactrian camel) (Eukaryotes > Animals > Mammals > Artiodactyla)
Projected from a reference pathway through KEGG orthologs, so not all of it need apply to this organism.
Class: Human Diseases > Cardiovascular disease

Interactions and regulation (reference wiring, genes placed by orthology)
  LAMA2/LAMA1 binds DAG1.
  DAG1 binds DAG1.
  SSPN binds the complex of SGCD + SGCG/SGCZ + SGCB + SGCA/SGCE.
  The complex of SGCD + SGCG/SGCZ + SGCB + SGCA/SGCE binds DAG1.
  CAV3 binds NOS1.
  NOS1 binds the complex of SNTA1/SNTB1/SNTB2 + DTNA.
  Calcium cation activates RYR2.
  CDH2 binds CDH2.
  CTNNB1 activates TCF7 group (TCF7, TCF7L1, TCF7L2, LEF1).
  JUP activates TCF7 group.
  DSC2 has lost its interaction with DSC2.
  DSG2 has lost its interaction with DSG2.
  DSC2 has lost its interaction with DSG2.
  GJA1 binds GJA1.
  DSG2 has lost its interaction with DSC2.

Genes
  CTNNB1 (102508568): catenin beta-1 [K02105]
  TCF7 (102519063): LOW QUALITY PROTEIN: transcription factor 7 [K02620]
  TCF7L1 (102516787): transcription factor 7-like 1 [K04490]
  TCF7L2 (102510763): transcription factor 7-like 2 isoform X1 [K04491]
  LEF1 (102510619): lymphoid enhancer-binding factor 1 isoform X2 [K04492]
  CACNA1C (102524149): LOW QUALITY PROTEIN: voltage-dependent L-type calcium channel subunit alpha-1C [K04850]
  CACNA1D (102504854): voltage-dependent L-type calcium channel subunit alpha-1D isoform X1 [K04851]
  CACNA1F (102504151): voltage-dependent L-type calcium channel subunit alpha-1F isoform X1 [K04853]
  CACNA1S (102507309): voltage-dependent L-type calcium channel subunit alpha-1S isoform X1 [K04857]
  CACNA2D1 (102520107): voltage-dependent calcium channel subunit alpha-2/delta-1 isoform X1 [K04858]
  CACNA2D2 (102517655): voltage-dependent calcium channel subunit alpha-2/delta-2 isoform X1 [K04859]
  CACNA2D3 (102505114): voltage-dependent calcium channel subunit alpha-2/delta-3 [K04860]
  CACNA2D4 (102517334): LOW QUALITY PROTEIN: voltage-dependent calcium channel subunit alpha-2/delta-4 [K04861]
  CACNB1 (102522951): voltage-dependent L-type calcium channel subunit beta-1 isoform X3 [K04862]
  CACNB2 (102521435): voltage-dependent L-type calcium channel subunit beta-2 isoform X7 [K04863]
  CACNB3 (102519996): voltage-dependent L-type calcium channel subunit beta-3 isoform X3 [K04864]
  CACNB4 (102518736): voltage-dependent L-type calcium channel subunit beta-4 isoform X1 [K04865]
  CACNG1 (102522525): voltage-dependent calcium channel gamma-1 subunit [K04866]
  CACNG2 (102522287): voltage-dependent calcium channel gamma-2 subunit [K04867]
  CACNG3 (102511604): voltage-dependent calcium channel gamma-3 subunit [K04868]
  CACNG4 (102523572): voltage-dependent calcium channel gamma-4 subunit [K04869]
  CACNG5 (102522785): voltage-dependent calcium channel gamma-5 subunit [K04870]
  CACNG6 (102513025): voltage-dependent calcium channel gamma-6 subunit [K04871]
  CACNG7 (102513277): voltage-dependent calcium channel gamma-7 subunit [K04872]
  CACNG8 (102516474): voltage-dependent calcium channel gamma-8 subunit [K04873]
  RYR2 (102523222): ryanodine receptor 2 [K04962]
  LAMA2 (102504667): laminin subunit alpha-2 isoform X1 [K05637]
  LAMA1 (102505642): laminin subunit alpha-1 isoform X1 [K05637]
  CTNNA2 (102513909): catenin alpha-2 isoform X3 [K05691]
  CTNNA1 (102519547): catenin alpha-1 [K05691]
  CTNNA3 (102520395): catenin alpha-3 isoform X1 [K05691]
  102509393: actin, cytoplasmic 1 [K05692]
  ACTB (102514032): actin, cytoplasmic 1 [K05692]
  102516333: LOW QUALITY PROTEIN: actin, clone 302 [K05692]
  ACTG1 (102519581): actin, cytoplasmic 2 [K05692]
  116660822: actin, cytoplasmic 1-like isoform X1 [K05692]
  ITGB1 (102509512): integrin beta-1 isoform X1 [K05719]
  SLC8A1 (102503880): sodium/calcium exchanger 1 [K05849]
  SLC8A2 (102505429): sodium/calcium exchanger 2 [K05849]
  SLC8A3 (102511639): sodium/calcium exchanger 3 isoform X1 [K05849]
  ATP2A2 (102506121): LOW QUALITY PROTEIN: sarcoplasmic/endoplasmic reticulum calcium ATPase 2 [K05853; EC 7.2.2.10]
  ATP2A1 (102507440): LOW QUALITY PROTEIN: sarcoplasmic/endoplasmic reticulum calcium ATPase 1 [K05853; EC 7.2.2.10]
  ATP2A3 (102513364): sarcoplasmic/endoplasmic reticulum calcium ATPase 3 isoform X1 [K05853; EC 7.2.2.10]
  DAG1 (102506080): dystroglycan 1 [K06265]
  ITGA2B (102521427): integrin alpha-IIb isoform X1 [K06476]
  ITGA1 (102522660): integrin alpha-1 isoform X2 [K06480]
  ITGA2 (102522915): integrin alpha-2 [K06481]
  ITGA3 (102508309): integrin alpha-3 isoform X1 [K06482]
  ITGA4 (102520363): integrin alpha-4 isoform X1 [K06483]
  ITGA5 (102507691): integrin alpha-5 [K06484]
  ITGA6 (102518543): integrin alpha-6 isoform X1 [K06485]
  ITGAV (102508062): integrin alpha-V isoform X2 [K06487]
  ITGB3 (102512014): integrin beta-3 isoform X1 [K06493]
  ITGB4 (102513390): integrin beta-4 isoform X1 [K06525]
  102524098: LOW QUALITY PROTEIN: integrin alpha-7 [K06583]
  ITGA7 (106731011): LOW QUALITY PROTEIN: integrin alpha-7 [K06583]
  ITGA8 (102517006): LOW QUALITY PROTEIN: integrin alpha-8 [K06584]
  ITGA9 (102519253): integrin alpha-9 [K06585]
  ITGA10 (102519178): integrin alpha 10 [K06586]
  ITGA11 (102518637): integrin alpha 11 [K06587]
  ITGB5 (102524464): integrin beta 5 [K06588]
  ITGB6 (102516154): integrin beta-6 isoform X1 [K06589]
  ITGB7 (102509667): integrin beta-7 isoform X1 [K06590]
  ITGB8 (102518839): LOW QUALITY PROTEIN: integrin beta-8 [K06591]
  CDH2 (102505461): cadherin-2 [K06736]
  GJA1 (102505657): gap junction alpha-1 protein [K07372]
  DSG2 (102509513): desmoglein 2 [K07597]
  DSC2 (102509763): desmocollin-2 isoform X1 [K07601]
  DES (102523846): desmin [K07610]
  JUP (102515318): junction plakoglobin [K10056]
  DSP (102521485): LOW QUALITY PROTEIN: desmoplakin [K10381]
  SGCD (102508576): delta-sarcoglycan [K12563]
  SGCG (102523622): gamma-sarcoglycan [K12564]
  SGCA (102507376): alpha-sarcoglycan [K12565]
  SGCB (102516290): beta-sarcoglycan [K12566]
  EMD (102505213): emerin [K12569]
  LMNA (102520067): lamin A/C [K12641]
  PKP2 (102519320): plakophilin 2 [K12642]
  CAV3 (102509085): caveolin-3 [K12959]
  NOS1 (102508946): nitric oxide synthase, brain isoform X1 [K13240; EC 1.14.13.39]
  ACTN3 (102505510): alpha-actinin-3 [K21073]
  ACTN2 (102505583): alpha-actinin-2 [K21073]
  SSPN (102517043): sarcospan [K22194]
  SNTA1 (102512027): alpha-syntrophin [K24063]
  SNTB1 (102511395): beta-syntrophin [K24064]
  SNTB2 (102513653): beta-syntrophin [K24064]
  DTNA (102512686): dystrobrevin alpha [K26998]
  SGCE (102522366): epsilon-sarcoglycan [K27061]
  SGCZ (102512607): zeta-sarcoglycan [K27062]
